Lipopolysaccharide Biosynthesis / Recycling in Francisella philomiragia subsp philomiragia ATCC 25017
Subsystem of EMBL GEMs Francisella philomiragia subsp philomiragia ATCC 25017, a genome-scale metabolic model of Francisella philomiragia subsp philomiragia ATCC 25017. It holds 22 reactions and 16 genes.
The model file names no subsystems; reactions are grouped by the subsystem or pathway that their identifiers have in BiGG, VMH, KEGG or MetaCyc, so a group may be only a fragment of its pathway.

- ATP [cytosol] + H2O [cytosol] + KDO(2)-lipid IV(A) [periplasm] => ADP [cytosol] + H+ [cytosol] + Phosphate [cytosol] + KDO(2)-lipid IV(A) [extracellular space]. KDO(2)-lipid IV A transport via ABC system (periplasm to extracellular), no gene assigned.
- D-Arabinose 5-phosphate + H2O + Phosphoenolpyruvate => 3-Deoxy-D-manno-octulosonate 8-phosphate + Phosphate in the cytosol. 3-deoxy -D-manno-octulosonic -acid 8-phosphate synthase (EC 2.5.1.55), encoded by kdsA.
- H2O + 3-Deoxy-D-manno-octulosonate 8-phosphate => 3-Deoxy-D-manno-2-octulosonate + Phosphate in the cytosol. 3-deoxy-manno-octulosonate-8-phosphatase (EC 3.1.3.45), encoded by WP_012280999.1.
- CTP + 3-Deoxy-D-manno-2-octulosonate => CMP-3-deoxy-D-manno-octulosonate + Diphosphate in the cytosol. 3-deoxy-manno-octulosonate cytidylyltransferase (EC 2.7.7.38), encoded by WP_012281133.1.
- CMP-3-deoxy-D-manno-octulosonate + 2,3,2'3'-Tetrakis(beta-hydroxymyristoyl)-D-glucosaminyl-1,6-beta-D-glucosamine 1,4'-bisphosphate => CMP + H+ + KDO-lipid IV(A) in the cytosol. 3-deoxy-D-manno-octulosonic acid transferase (EC 2.4.99.12), encoded by WP_012280581.1.
- CMP-3-deoxy-D-manno-octulosonate + KDO-lipid IV(A) => CMP + H+ + KDO(2)-lipid IV(A) in the cytosol. 3-deoxy-D-manno-octulosonic acid transferase (EC 2.4.99.13), encoded by WP_012280581.1.
- Dodecanoyl-ACP (n-C12:0ACP) + KDO(2)-lipid IV(A) => Acyl carrier protein + KDO(2)-lipid IV(A) with laurate in the cytosol. Endotoxin Synthesis (lauroyl transferase) (EC 2.3.1.241), encoded by WP_012280189.1.
- (R)-3-Hydroxytetradecanoyl-[acyl-carrier protein] + UDP-N-acetyl-D-glucosamine <=> Acyl carrier protein + UDP-3-O-(3-hydroxytetradecanoyl)-N-acetylglucosamine in the cytosol. UDP-N-acetylglucosamine acyltransferase (EC 2.3.1.129), encoded by WP_012280578.1 or (acpP and WP_012280578.1).
- H2O + UDP-3-O-(3-hydroxytetradecanoyl)-N-acetylglucosamine => Acetate + UDP-3-O-(3-hydroxytetradecanoyl)-D-glucosamine in the cytosol. UDP-3-O-acetylglucosamine deacetylase (EC 3.5.1.108), encoded by WP_012280099.1.
- (R)-3-Hydroxytetradecanoyl-[acyl-carrier protein] + UDP-3-O-(3-hydroxytetradecanoyl)-D-glucosamine => Acyl carrier protein + H+ + UDP-2,3-bis(3-hydroxytetradecanoyl)glucosamine in the cytosol. UDP-3-O-(3-hydroxymyristoyl)glucosamine acyltransferase (EC 2.3.1.191), encoded by WP_012280577.1 or WP_041268152.1.
- 2,3-Bis(3-hydroxytetradecanoyl)-beta-D-glucosaminyl 1-phosphate + UDP-2,3-bis(3-hydroxytetradecanoyl)glucosamine => H+ + Lipid A Disaccharide + UDP in the cytosol. Lipid A disaccaride synthase (EC 2.4.1.182), encoded by WP_004287224.1.
- ATP + Lipid A Disaccharide => ADP + H+ + 2,3,2'3'-Tetrakis(beta-hydroxymyristoyl)-D-glucosaminyl-1,6-beta-D-glucosamine 1,4'-bisphosphate in the cytosol. Tetraacyldisaccharide 4'kinase (EC 2.7.1.130), encoded by WP_012280406.1.
- H2O + UDP-2,3-bis(3-hydroxytetradecanoyl)glucosamine => 2 H+ + 2,3-Bis(3-hydroxytetradecanoyl)-beta-D-glucosaminyl 1-phosphate + UMP in the cytosol. UDP-sugar hydrolase (EC 3.6.1.54), encoded by WP_012279808.1.
- KDO(2)-lipid IV(A) with laurate + Myristoyl-ACP (n-C14:0ACP) => Acyl carrier protein + KDO(2)-lipid (A) in the cytosol. Endotoxin Synthesis (myristoyl transferase) (EC 2.3.1.243), no gene assigned.
- ATP [cytosol] + H2O [cytosol] + KDO(2)-lipid (A) [cytosol] => ADP [cytosol] + H+ [cytosol] + Phosphate [cytosol] + KDO(2)-lipid (A) [periplasm]. Lipid A transport via ABC system (periplasm), encoded by WP_012280405.1.
- KDO(2)-lipid (A) + Phosphatidylethanolamine (dihexadec-9enoyl, n-C16:1) => 1,2-Diacyl-sn-glycerol (dihexadec-9-enoyl, n-C16:1) + Phosphoethanolamine KDO(2)-lipid (A) in the periplasm. Phosphoethanolamine transferase (c-C16:1), encoded by WP_012280173.1.
- Phosphoethanolamine KDO(2)-lipid (A) [periplasm] => Phosphoethanolamine KDO(2)-lipid (A) [extracellular space]. Phosphoethanolamine lipid A transport via vector (periplasm to extracellular), no gene assigned.
- KDO(2)-lipid (A) + Phosphatidylethanolamine (dioctadec-11-enoyl, n-C18:1) => 1,2-Diacyl-sn-glycerol (dioctadec-11-enoyl, n-C18:1) + Phosphoethanolamine KDO(2)-lipid (A) in the periplasm. Phosphoethanolamine transferase (c-C16:1), encoded by WP_012280173.1.
- Cis-hexadec-9-enoyl-[acyl-carrier protein] (n-C16:1) + KDO(2)-lipid IV(A) => Acyl carrier protein + KDO(2)-lipid IV(A) with palmitoleoyl in the cytosol. Endotoxin Synthesis (palmitoleoyl ACP), encoded by WP_012280189.1 or WP_012280190.1.
- KDO(2)-lipid IV(A) with palmitoleoyl + Myristoyl-ACP (n-C14:0ACP) => Acyl carrier protein + Cold adapted KDO(2)-lipid (A) in the cytosol. Endotoxin Synthesis (myristoyl transferase), no gene assigned.
- ATP [cytosol] + H2O [cytosol] + Cold adapted KDO(2)-lipid (A) [cytosol] => ADP [cytosol] + H+ [cytosol] + Phosphate [cytosol] + Cold adapted KDO(2)-lipid (A) [periplasm]. Lipid (cold) A transport via ABC system (periplasm), encoded by WP_012280405.1.
- Cold adapted KDO(2)-lipid (A) [periplasm] => Cold adapted KDO(2)-lipid (A) [extracellular space]. Cold lipid A transport via vector (periplasm to extracellular), no gene assigned.